Coenzyme A biosynthesis in Tenacibaculum singaporense

Class: Cofactor biosynthesis. Proteins placed by automatic annotation (unreviewed entries).

Sub-pathway: CoA from (R)-pantothenate
Step 1 of 5: pantothenate kinase (EC 2.7.1.33). Genes: coaX (D6T69_15180, A0A3S8RAK5)
  (R)-pantothenate + ATP = (R)-4'-phosphopantothenate + ADP + H(+) [RHEA:16373]
Step 3 of 5: phosphopantothenoylcysteine decarboxylase (EC 4.1.1.36); phosphopantothenate--cysteine ligase (CTP) (EC 6.3.2.5). Genes: coaBC (D6T69_11975, A0A3Q8RTM6)
  N-[(R)-4-phosphopantothenoyl]-L-cysteine + H(+) = (R)-4'-phosphopantetheine + CO2 [RHEA:16793]
  (R)-4'-phosphopantothenate + L-cysteine + CTP = N-[(R)-4-phosphopantothenoyl]-L-cysteine + CMP + diphosphate + H(+) [RHEA:19397]
Step 4 of 5: pantetheine-phosphate adenylyltransferase (EC 2.7.7.3). Genes: coaD (D6T69_09065, A0A3Q8RNA9)
  (R)-4'-phosphopantetheine + ATP + H(+) = 3'-dephospho-CoA + diphosphate [RHEA:19801]
Step 5 of 5: dephospho-CoA kinase (EC 2.7.1.24). Genes: coaE (D6T69_12865, A0A3Q8RSK4)
  3'-dephospho-CoA + ATP = ADP + CoA + H(+) [RHEA:18245]
